Quorum sensing - Corynebacterium pseudogenitalium
KEGG pathway cpsl02024
Organism: Corynebacterium pseudogenitalium (Prokaryotes > Bacteria > Actinomycetota > Corynebacterium)
Projected from a reference pathway through KEGG orthologs, so not all of it need apply to this organism.
Only part of this genome's gene assignments is listed here.
Class: Cellular Processes > Cellular community - prokaryotes

[Genes]
- KBP54_07515: 3-deoxy-7-phosphoheptulonate synthase class II [K01626; EC 2.5.1.54]
- KBP54_01170: long-chain-fatty-acid--CoA ligase [K01897; EC 6.2.1.3]
- KBP54_08370: ABC transporter ATP-binding protein [K02031]
- KBP54_08355: ABC transporter substrate-binding protein [K02035]
- secA (KBP54_02810): preprotein translocase subunit SecA [K03070; EC 7.4.2.8]
- secA2 (KBP54_05680): preprotein translocase subunit SecA [K03070; EC 7.4.2.8]
- secE (KBP54_01695): preprotein translocase subunit SecE [K03073]
- secG (KBP54_06105): preprotein translocase subunit SecG [K03075]
- secY (KBP54_02115): preprotein translocase subunit SecY [K03076]
- ffh (KBP54_07100): signal recognition particle subunit SRP54 [K03106; EC 3.6.5.4]
- ftsY (KBP54_07105): fused signal recognition particle receptor [K03110]
- yajC (KBP54_06390): preprotein translocase subunit YajC [K03210]
- yidC (KBP54_10355): YidC/Oxa1 family membrane protein insertase [K03217]
- yidC (KBP54_11165): YidC/Oxa1 family membrane protein insertase [K03217]
- ribD (KBP54_06165): diaminohydroxyphosphoribosylaminopyrimidine deaminase / 5-amino-6-(5-phosphoribosylamino)uracil reductase [K11752; EC 3.5.4.26, 1.1.1.193]
- KBP54_04405: ABC transporter permease [K15581]
- KBP54_04410: ABC transporter permease [K15582]
